Shigella flexneri 837
=====================

Carbohydrate-active enzymes of this genome, by CAZy family (locus or protein name [GenBank protein]).
Taxonomy ID: 623
Lineage: cellular organisms; Bacteria; Pseudomonadati; Pseudomonadota; Gammaproteobacteria; Enterobacterales; Enterobacteriaceae; Shigella
Glycoside Hydrolases (GH) in 37 proteins; GlycosylTransferases (GT) in 33 proteins; Carbohydrate Esterases (CE) in 4 proteins; Carbohydrate-Binding Modules (CBM) in 8 proteins

GH1
  CUC34_06590 [QGU74845.1]
  CUC34_10000 [QGU75407.1]
GH2
  CUC34_08725 [QGU75203.1]
  CUC34_16315 (fragment) [QGU76391.1]
GH3
  CUC34_13655 [QGU76003.1]
  CUC34_19300 [QGU76856.1]
GH4
  CUC34_17140 [QGU76521.1]
  CUC34_03360 [QGU74294.1]
GH8
  CUC34_05685 [QGU74693.1]
GH13
  CUC34_14915 [QGU76173.1]
  CUC34_02545 (TreC) [QGU74158.1]
  CUC34_18150 (fragment) [QGU76663.1]
  CUC34_05990 [QGU74744.1]
GH23
  CUC34_00390 [QGU73774.1]
  CUC34_11500 [QGU75646.1]
  CUC34_01625 [QGU73999.1]
  CUC34_09600 [QGU75340.1]
  CUC34_18845 [QGU76783.1]
GH23+CBM50+CBM50
  CUC34_00520 [QGU73795.1]
GH24
  CUC34_21495 [QGU77214.1]
GH25
  CUC34_13905 [QGU76037.1]
GH31
  CUC34_04220 [QGU74433.1]
  CUC34_06415 [QGU74818.1]
GH32
  CUC34_12475 [QGU75807.1]
GH37
  CUC34_18785 (TreA) [QGU76774.1]
  CUC34_05600 (TreF) [QGU74681.1]
GH38
  CUC34_22190 [QGU77324.1]
GH65
  CUC34_18100 [QGU76658.1]
GH73
  CUC34_05985 [QGU74743.1]
  CUC34_19430 (FlgJ) [QGU76879.1]
GH102
  CUC34_10315 [QGU75457.1]
GH103
  CUC34_10855 [QGU75549.1]
GH186
  CUC34_19625 (MdoG) [QGU77707.1]
GHnc
  CUC34_19350 [QGU76865.1]
GT2
  CUC34_12980 [QGU75895.1]
  CUC34_14195 (fragment) [QGU77653.1]
  CUC34_14190 [QGU76086.1]
  CUC34_19620 [QGU76912.1]
GT4
  CUC34_14115 (WcaI) [QGU76072.1]
  CUC34_06275 [QGU74791.1]
  CUC34_19840 (fragment) [QGU76942.1]
  CUC34_14145 (WcaL) [QGU76078.1]
  CUC34_06250 [QGU74786.1]
GT5
  CUC34_05090 [QGU74589.1]
GT8
  CUC34_06255 [QGU74787.1]
  CUC34_06265 [QGU74789.1]
GT9
  CUC34_06280 [QGU74792.1]
  CUC34_06240 [QGU74784.1]
  CUC34_06235 [QGU74783.1]
GT19
  CUC34_00645 [QGU73818.1]
GT26
  CUC34_07355 [QGU74977.1]
GT28
  CUC34_01105 (MurG) [QGU73903.1]
GT30
  CUC34_06290 [QGU74794.1]
GT35
  CUC34_05085 [QGU74588.1]
  CUC34_05035 [QGU74580.1]
GT51
  CUC34_11695 (fragment) [QGU75682.1]
  CUC34_04890 [QGU74556.1]
  CUC34_00820 (MrcB) [QGU73851.1]
GT56
  CUC34_07345 [QGU74975.1]
GT83
  CUC34_12965 [QGU75893.1]
GT119
  CUC34_21715 [QGU77247.1]
  CUC34_01110 [QGU73904.1]
GT120
  CUC34_07350 [QGU74976.1]
GT121
  CUC34_06245 [QGU74785.1]
GT126
  CUC34_14200 (WzY) [QGU76087.1]
GTnc
  CUC34_14075 (WcaC) [QGU76066.1]
  CUC34_22730 (NfrB) [QGU77401.1]
CE8
  CUC34_11460 [QGU75642.1]
CE9
  CUC34_21910 [QGU77277.1]
CE11
  CUC34_01075 (LpxC) [QGU73897.1]
CEnc
  CUC34_02730 [QGU74190.1]
CBM34+GH13
  CUC34_23450 [QGU77523.1]
CBM48+GH13
  CUC34_05105 [QGU74592.1]
  CUC34_05100 [QGU74591.1]
CBM50
  CUC34_10635 [QGU75515.1]
  CUC34_15505 [QGU76264.1]
  CUC34_10110 [QGU75425.1]
  CUC34_11040 [QGU75577.1]